Pathway: Streptomycin biosynthesis - Cycloclasticus sp. P1
KEGG pathway cyq00521
Organism: Cycloclasticus sp. P1 (Prokaryotes > Bacteria > other Gammaproteobacteria > Cycloclasticus)
Genes are placed on KEGG's reference pathway by orthology. The organism may not use every step.
Class: Metabolism > Biosynthesis of other secondary metabolites

Streptomycin is an aminocyclitol-aminoglycoside antibiotic produced by Streptomyces griseus. Streptomycin consists of aminocyclitol (streptidine), 6-deoxyhexose (streptose), and N-methyl-L-glucosamine moieties, which are formed by independent biosynthetic pathways. All of the moieties are derived from D-glucose. The streptidine moiety is synthesized via myo-inositol, which is then oxidized at C-1 and transaminated to give scyllo-inosamine. After phosphorylation, the compound is transamidinated by arginine. The same procedure is repeated at the C-3 position. The streptose moiety is made from D-glucose via a dTDP-glucose pathway. The exact biosynthetic route for the N-methyl-L-glucosamine moiety is unknown, though the biosynthetic gene cluster have been proposed.

Reactions:
* D-Glucose 1-phosphate <=> D-Glucose 6-phosphate (R08639, EC 5.4.2.2). Catalysed by phosphomannomutase / phosphoglucomutase: Q91_1911.
* 1D-myo-Inositol 3-phosphate => myo-Inositol. 1D-myo-Inositol 3-phosphate + H2O <=> myo-Inositol + Orthophosphate (R01187, EC 3.1.3.25). Catalysed by myo-inositol-1(or 4)-monophosphatase: Q91_1263.
